indole-3-acetate inactivation VIII

Organism: Capsella grandiflora
Source: CgrandifloraCyc enzyme list, placed on PMN pathways by enzyme name (computationally predicted pathway/genome database)

Identifier: PWY-6219
Synonyms: IAA-amino acid conjugate biosynthesis; indole-3-acetyl-amino acid conjugate biosynthesis; IAA-amide conjugate biosynthesis
Pathway class: Indole-3-acetate Inactivation
Evidence in the reference record: experimental
References: PMID 15659623

Summary (from the reference record of this pathway):
Indole-3-acetic acid (IAA), a prevalent form of auxin, is an important phytohormone that affects many aspects of plant development throughout the whole plant life cycle. IAA also plays a crucial role in allowing plants to respond to the biotic and abiotic stimuli they encounter [PMID 15749753]. IAA is subject to a number of biochemical modifications that regulate its activity and allow plants to fine tune their levels of active auxin [PMID 15749753]. IAA can be conjugated to a number of amino acids through the activity of enzymes with structural similarity to the firefly luciferase family of adenylate forming enzymes [PMID 15659623]. Some of these amino acid modifications can be reversed through the activity of amido hydrolases [PMID 7792259, 10072397], suggesting that some compounds, such as IAA-alanine and IAA-leucine, are storage forms of auxin that can be metabolized to contribute to the pool of free auxin [PMID 15659623]. Other IAA-amino acid conjugates, such as IAA-aspartate, are targeted for further breakdown ([PMID 9733548] (see indole-3-acetate degradation IV) and act as intermediates in IAA catabolic pathways. Given the importance of auxin homeostatic maintenance, the transcripts encoding several IAA-amido synthetases are up-regulated in response to applications of free auxin (rev in [PMID 15659623]). Together with an array of other IAA-based modification pathways (see superpathway of indole-3-acetate conjugate biosynthesis), IAA-amino acid conjugation appears to play a vital role in regulating the active levels of a potent phytohormone.

Reaction steps:
1. (indol-3-yl)acetate + L-phenylalanine + ATP => H+ + indole-3-acetyl-phenylalanine + AMP + diphosphate (EC 6.3; RXN-9084)
   enzyme: indole-3-acetyl-phenylalanine synthetase, encoded by Cagra.1232s0014, Cagra.2793s0011, Cagra.1629s0025, Cagra.0570s0043, Cagra.1850s0021, Cagra.0596s0026, Cagra.0596s0027, Cagra.3198s0003, Cagra.1822s0050, Cagra.0551s0030
2. (indol-3-yl)acetate + L-valine + ATP => H+ + indole-3-acetyl-valine + AMP + diphosphate (EC 6.3; RXN-9083)
   enzyme: indole-3-acetyl-valine synthetase, encoded by Cagra.1232s0014, Cagra.2793s0011, Cagra.1629s0025, Cagra.0570s0043, Cagra.3198s0003
3. (indol-3-yl)acetate + L-glutamine + ATP => H+ + indole-3-acetyl-glutamine + AMP + diphosphate (EC 6.3; RXN-2948)
   enzyme: indole-3-acetyl-glutamine synthetase, encoded by Cagra.1232s0014, Cagra.1629s0025, Cagra.0570s0043, Cagra.1850s0021, Cagra.0596s0026, Cagra.0596s0027, Cagra.1822s0050, Cagra.0551s0030
   follows step 1
4. (indol-3-yl)acetate + L-glutamate + ATP => H+ + indole-3-acetyl-glutamate + AMP + diphosphate (EC 6.3; RXN-2947)
   enzyme: indole-3-acetyl-glutamate synthetase, encoded by Cagra.1232s0014, Cagra.2793s0011, Cagra.1629s0025, Cagra.0570s0043, Cagra.1850s0021, Cagra.0596s0026, Cagra.0596s0027, Cagra.3198s0003, Cagra.1822s0050, Cagra.0551s0030
   follows step 1, 2
5. (indol-3-yl)acetate + L-aspartate + ATP => H+ + indole-3-acetyl-L-aspartate + AMP + diphosphate (EC 6.3; RXN-2946)
   enzyme: indole-3-acetyl-aspartate synthetase, encoded by Cagra.1232s0014, Cagra.2793s0011, Cagra.1629s0025, Cagra.0570s0043, Cagra.1850s0021, Cagra.0596s0026, Cagra.0596s0027, Cagra.3198s0003, Cagra.1822s0050, Cagra.0551s0030
   follows step 1, 2, 3
6. (indol-3-yl)acetate + L-alanine + ATP => H+ + indole-3-acetyl-L-alanine + AMP + diphosphate (EC 6.3; RXN-2944)
   enzyme: indole-3-acetyl-alanine synthetase, encoded by Cagra.1629s0025, Cagra.0570s0043, Cagra.1850s0021, Cagra.0596s0026, Cagra.0596s0027, Cagra.1822s0050, Cagra.0551s0030
   follows step 1, 2, 3, 4
7. (indol-3-yl)acetate + L-leucine + ATP => H+ + indole-3-acetyl-L-leucine + diphosphate + AMP (EC 6.3; RXN-2945)
   no enzyme is linked to this step in the database
   follows step 1, 2, 3, 4, 5

Genes (10): Cagra.1232s0014, Cagra.2793s0011, Cagra.1629s0025, Cagra.0570s0043, Cagra.1850s0021, Cagra.0596s0026, Cagra.0596s0027, Cagra.3198s0003, Cagra.1822s0050, Cagra.0551s0030
